Organism: Aquilegia oxysepala
Source: MapMan bin assignment (PLAZA 5.0)

Genes assigned to this bin (1):
- Aqoxy7G00136

MapMan bin: RNA processing > organelle machinery > pre-mRNA splicing > plastidial RNA splicing > group-II intron splicing > basal splicing factor (WTF1)
Identifier: 16.11.4.1.1.4
Parent bin: RNA processing > organelle machinery > pre-mRNA splicing > plastidial RNA splicing > group-II intron splicing
